A KEGG organism pathway
Organism: Falco rusticolus (gyrfalcon) (Eukaryotes > Animals > Birds > Falconiformes)
Genes are placed on KEGG's reference pathway by orthology. The organism may not use every step.
Only part of this genome's gene assignments is listed here.

Interactions and regulation (reference wiring, genes placed by orthology)
  PTCH1/PTCH2 inhibits SMO.
  IHH/SHH binds DISP1.
  The complex of ARRB1 + KIF3A activates GLI1/GLI2/GLI3.
  GLI1/GLI2/GLI3 binds SUFU and KIF7.
  KIF3A binds ARRB1.
  3',5'-Cyclic AMP activates PRKACB.
  PRKACB binds CSNK1A1/CSNK1D and GSK3B.
  PRKACB activates GLI1/GLI2/GLI3 by phosphorylation.
  HHIP inhibits IHH/SHH.
  IHH/SHH activates PTCH1/PTCH2 and BOC/CDON.
  PTCH1/PTCH2 binds BOC/CDON.
  MGRN1 inhibits SMO.
  MOSMO inhibits SMO.
  EVC binds SMO.
  SMO inhibits PRKACB.
  SMO binds ARRB1.
  CSNK1A1/CSNK1D activates SMO by phosphorylation.
  GLI1/GLI2/GLI3 represses expression of GLI1/GLI2/GLI3, PTCH1/PTCH2, HHIP, CCND1/CCND2 and BCL2.
  CUL1 binds FBXW11/BTRC.
  The complex of CUL1 + FBXW11/BTRC ubiquitinates GLI1/GLI2/GLI3.
  The complex of CUL3 + SPOPL/SPOP ubiquitinates SUFU.
  CUL3 binds SPOPL/SPOP.
  The complex of SPOPL/SPOP + CUL3 ubiquitinates GLI1/GLI2/GLI3.
  GLI1/GLI2/GLI3 induces expression of GLI1/GLI2/GLI3, PTCH1/PTCH2, HHIP, CCND1/CCND2 and BCL2.

Genes
  BCL2 (119145215): apoptosis regulator Bcl-2 [K02161]
  GSK3B (119148683): glycogen synthase kinase 3 beta [K03083; EC 2.7.11.26]
  CUL1 (119147479): cullin 1 [K03347]
  FBXW11 (119152131): F-box and WD-40 domain protein 1/11 [K03362]
  BTRC (119153300): F-box and WD-40 domain protein 1/11 [K03362]
  CUL3 (119156587): cullin 3 [K03869]
  PRKACB (119155347): protein kinase A [K04345; EC 2.7.11.11]
  ARRB1 (119142945): beta-arrestin [K04439]
  CCND1 (119154714): G1/S-specific cyclin-D1 [K04503]
  PTCH1 (119141416): patched 1 [K06225]
  SMO (119148950): smoothened [K06226]
  SUFU (119154142): suppressor of fused [K06229]
  GLI3 (119147642): zinc finger protein GLI3 [K06230]
  HHIP (119152090): hedgehog interacting protein [K06231]
  CSNK1A1 (119151978): casein kinase 1, alpha [K08957; EC 2.7.11.1]
  CSNK1D (119154542): casein kinase 1, delta [K08959; EC 2.7.11.1]
  CCND2 (119148688): G1/S-specific cyclin-D2 [K10151]
  KIF3A (119152249): kinesin family member 3A [K10394]
  SPOPL (119152221): speckle-type POZ protein [K10523]
  SPOP (119159079): speckle-type POZ protein [K10523]
  MGRN1 (119146839): E3 ubiquitin-protein ligase MGRN1 [K10604; EC 2.3.2.27]
  PTCH2 (119155751): patched 2 [K11101]
  SHH (119147258): sonic hedgehog [K11988]
  IHH (119152739): indian hedgehog [K11989]
  GLI1 (119139978): zinc finger protein GLI1 [K16797]
  GLI2 (119152870): zinc finger protein GLI2 [K16798]
  KIF7 (119150955): kinesin family member 7 [K18806]
  EVC (119146797): ellis van creveld syndrome protein 1 [K19605]
  BOC (119149025): brother of CDO [K20020]
  CDON (119158222): cell adhesion molecule-related/down-regulated by oncogenes [K20033]
  MOSMO (119145958): modulator of smoothened protein [K23663]
  DISP1 (119156155): protein dispatched 1 [K24680]

Name of this pathway: Hedgehog signaling pathway - Falco rusticolus (gyrfalcon)
KEGG pathway frs04340
Class: Environmental Information Processing > Signal transduction
